Organism: Vanilla planifolia
Source: MapMan bin assignment (PLAZA 5.0)

Genes assigned to this bin (1):
- HPP92_016958

MapMan bin: Cell cycle organisation > mitosis and meiosis > meiotic recombination > DNA strand exchange > RPA presynaptic filament assembly factor complex > component RPA3
Identifier: 13.3.5.4.4.3
Parent bin: Cell cycle organisation > mitosis and meiosis > meiotic recombination > DNA strand exchange > RPA presynaptic filament assembly factor complex
